Phosphatidylethanolamine biosynthesis in Flavobacterium sangjuense

Class: Phospholipid metabolism. Proteins placed by automatic annotation (unreviewed entries).

Sub-pathway: phosphatidylethanolamine from CDP-diacylglycerol
Step 2 of 2: phosphatidylserine decarboxylase (EC 4.1.1.65). Genes: psd (GS03_01435, A0A4P7PSM9)
  a 1,2-diacyl-sn-glycero-3-phospho-L-serine + H(+) = a 1,2-diacyl-sn-glycero-3-phosphoethanolamine + CO2 [RHEA:20828]
